UDP-N-acetyl-alpha-D-glucosamine biosynthesis in Paenibacillus methanolicus

Class: Nucleotide-sugar biosynthesis. Proteins placed by automatic annotation (unreviewed entries).

Sub-pathway: UDP-N-acetyl-alpha-D-glucosamine from N-acetyl-alpha-D-glucosamine 1-phosphate
Step 1 of 1: UDP-N-acetylglucosamine diphosphorylase (EC 2.7.7.23); glucosamine-1-phosphate N-acetyltransferase (EC 2.3.1.157). Genes: glmU (BCM02_12128, A0A5S5BP97)
  N-acetyl-alpha-D-glucosamine 1-phosphate + UTP + H(+) = UDP-N-acetyl-alpha-D-glucosamine + diphosphate [RHEA:13509]
  alpha-D-glucosamine 1-phosphate + acetyl-CoA = N-acetyl-alpha-D-glucosamine 1-phosphate + CoA + H(+) [RHEA:13725]
